MapMan bin: Photosynthesis > CAM/C4 photosynthesis > NAD-dependent malate dehydrogenase
Species: Beta vulgaris subsp. vulgaris
Database: MapMan bin assignment (MapMan store resource 534)
Identifier: 1.4.2
Parent bin: Photosynthesis > CAM/C4 photosynthesis

Genes assigned to this bin (2):
- bv1_018360_zwgx
- bv3_049020_tmwd
